Fatty acid metabolism in Aphidius gifuensis

Class: Lipid metabolism. Proteins placed by automatic annotation (unreviewed entries).

Other members. Genes: HCN44_011402 (A0A834XXH2)
